A KEGG organism pathway
Organism: Kaustia mangrovi (Prokaryotes > Bacteria > Alphaproteobacteria > Kaustia)
The steps and any description are KEGG's general ones. This genome's genes are matched to them by orthology.

Reactions:
* D-Glucose 1-phosphate => UDP-glucose. UTP + D-Glucose 1-phosphate <=> Diphosphate + UDP-glucose (R00289, EC 2.7.7.9). Catalysed by UTP--glucose-1-phosphate uridylyltransferase: galU (HW532_05500).
* D-Glucose 1-phosphate <=> D-Glucose 6-phosphate (R08639, EC 5.4.2.2). Catalysed by phosphomannomutase / phosphoglucomutase: HW532_03855.
* D-Glucose 6-phosphate <=> D-Fructose 6-phosphate (R00771, EC 5.3.1.9). Catalysed by glucose-6-phosphate isomerase: HW532_20370.
* D-Fructose => D-Fructose 6-phosphate. ATP + D-Fructose <=> ADP + D-Fructose 6-phosphate (R00760, EC 2.7.1.4). Catalysed by fructokinase: HW532_02090.

The pathway described above: Starch and sucrose metabolism - Kaustia mangrovi
KEGG pathway kmn00500
Class: Metabolism > Carbohydrate metabolism
